Glycolysis in Candidatus Rhodoluna planktonica

Class: Carbohydrate degradation. Proteins placed by automatic annotation (unreviewed entries).

Sub-pathway: D-glyceraldehyde 3-phosphate and glycerone phosphate from D-glucose
Step 2 of 4: glucose-6-phosphate isomerase (EC 5.3.1.9). Genes: pgi (A4Z71_03780, A0A1D9DZ99)
  alpha-D-glucose 6-phosphate = beta-D-fructose 6-phosphate [RHEA:11816]
Step 4 of 4: fructose-bisphosphate aldolase (EC 4.1.2.13). Genes: A4Z71_01985 (A0A1D9E0V6)
  beta-D-fructose 1,6-bisphosphate = D-glyceraldehyde 3-phosphate + dihydroxyacetone phosphate [RHEA:14729]

Sub-pathway: D-glyceraldehyde 3-phosphate from glycerone phosphate
Step 1 of 1: triose-phosphate isomerase (EC 5.3.1.1). Genes: tpiA (A4Z71_03750, A0A1D9DZ57)
  D-glyceraldehyde 3-phosphate = dihydroxyacetone phosphate [RHEA:18585]

Sub-pathway: pyruvate from D-glyceraldehyde 3-phosphate
Step 2 of 5: phosphoglycerate kinase (EC 2.7.2.3). Genes: pgk (A4Z71_03745, A0A1D9DZ61)
  (2R)-3-phosphoglycerate + ATP = (2R)-3-phospho-glyceroyl phosphate + ADP [RHEA:14801]
Step 3 of 5: phosphoglycerate mutase (2,3-diphosphoglycerate-dependent) (EC 5.4.2.11); phosphoglycerate mutase (2,3-diphosphoglycerate-independent) (EC 5.4.2.12). Genes: gpmA (A4Z71_01570, A0A1D9DY56)
  (2R)-2-phosphoglycerate = (2R)-3-phosphoglycerate [RHEA:15901]
Step 4 of 5: phosphopyruvate hydratase (EC 4.2.1.11). Genes: eno (A4Z71_01865, A0A1D9DY93)
  (2R)-2-phosphoglycerate = phosphoenolpyruvate + H2O [RHEA:10164]
Step 5 of 5: pyruvate kinase (EC 2.7.1.40). Genes: A4Z71_03675 (A0A1D9DZ55)
  pyruvate + ATP = phosphoenolpyruvate + ADP + H(+) [RHEA:18157]
